Glutathione metabolism - Shewanella frigidimarina
KEGG pathway sfr00480
Organism: Shewanella frigidimarina (Prokaryotes > Bacteria > other Gammaproteobacteria > Shewanella)
Projected from a reference pathway through KEGG orthologs, so not all of it need apply to this organism.
Class: Metabolism > Metabolism of other amino acids

Glutathione biosynthesis, glutamate => glutathione (module M00118, complete in this genome):
(1) L-Glutamate => gamma-L-Glutamyl-L-cysteine. ATP + L-Glutamate + L-Cysteine <=> ADP + Orthophosphate + gamma-L-Glutamyl-L-cysteine (R00894, EC 6.3.2.2). Catalysed by glutamate---cysteine ligase: Sfri_1072, Sfri_3430.
(2) gamma-L-Glutamyl-L-cysteine => Glutathione. ATP + gamma-L-Glutamyl-L-cysteine + Glycine <=> ADP + Orthophosphate + Glutathione (R00497, EC 6.3.2.3). Catalysed by glutathione synthase: Sfri_0542, Sfri_2513.

Further reactions:
  NADPH + Glutathione disulfide => NADP+ + Glutathione. 2 Glutathione + NADP+ <=> Glutathione disulfide + NADPH + H+ (R00115, EC 1.8.1.7). Catalysed by glutathione reductase (NADPH): Sfri_3877.
  Glutathione => Glutathione disulfide. Hydrogen peroxide + 2 Glutathione <=> Glutathione disulfide + 2 H2O (R00274, EC 1.11.1.9). Catalysed by glutathione peroxidase: Sfri_2764, Sfri_2853.
  Glutathione => Cys-Gly + L-Glutamate. Glutathione + H2O <=> Cys-Gly + L-Glutamate (R00494, EC 3.4.19.13). Catalysed by gamma-glutamyltranspeptidase / glutathione hydrolase: Sfri_2330.
  Cys-Gly => Glycine + L-Cysteine. Cys-Gly + H2O <=> L-Cysteine + Glycine (R00899, EC 3.4.11.1, 3.4.11.2, 3.4.11.23, 3.4.13.-). Catalysed by leucyl aminopeptidase: Sfri_0924, Sfri_0963; aminopeptidase N: Sfri_3244, Sfri_2227; dipeptidase D: Sfri_0962; PepB aminopeptidase: Sfri_3274.
  Glutathione + L-Amino acid => (5-L-Glutamyl)-L-amino acid + Cys-Gly. Glutathione + L-Amino acid <=> Cys-Gly + (5-L-Glutamyl)-L-amino acid (R01262, EC 2.3.2.2). Catalysed by gamma-glutamyltranspeptidase / glutathione hydrolase: Sfri_2330.
  RX + Glutathione => R-S-Glutathione. RX + Glutathione <=> Halide + R-S-Glutathione (R03522, EC 2.5.1.18). Catalysed by glutathione S-transferase: Sfri_0838, Sfri_2771, Sfri_1613, Sfri_1471, Sfri_0806, Sfri_1534, Sfri_2500.
  R-S-Glutathione => R-S-Cysteinylglycine + L-Glutamate. R-S-Glutathione + H2O <=> R-S-Cysteinylglycine + L-Glutamate (R03916, EC 2.3.2.2). Catalysed by gamma-glutamyltranspeptidase / glutathione hydrolase: Sfri_2330.
  R-S-Cysteinylglycine => S-Substituted L-cysteine + Glycine. R-S-Cysteinylglycine + H2O <=> S-Substituted L-cysteine + Glycine (R04951, EC 3.4.11.1, 3.4.11.2, 3.4.11.23, 3.4.13.-). Catalysed by leucyl aminopeptidase: Sfri_0924, Sfri_0963; aminopeptidase N: Sfri_3244, Sfri_2227; dipeptidase D: Sfri_0962; PepB aminopeptidase: Sfri_3274.
  Glutathione => Glutathione disulfide. 2 Glutathione + ROOH <=> Glutathione disulfide + H2O + ROH (R12578, EC 1.11.1.27). Catalysed by glutaredoxin/glutathione-dependent peroxiredoxin: Sfri_0215.
  NADP+ => NADPH. Isocitrate + NADP+ <=> 2-Oxoglutarate + CO2 + NADPH + H+ (R00267, EC 1.1.1.42). Catalysed by isocitrate dehydrogenase: Sfri_2257.
  NADP+ => NADPH. 6-Phospho-D-gluconate + NADP+ <=> D-Ribulose 5-phosphate + CO2 + NADPH + H+ (R01528, EC 1.1.1.44). Catalysed by 6-phosphogluconate dehydrogenase: Sfri_2724.
  NADP+ => NADPH. beta-D-Glucose 6-phosphate + NADP+ <=> D-Glucono-1,5-lactone 6-phosphate + NADPH + H+ (R02736, EC 1.1.1.363, 1.1.1.49). Catalysed by glucose-6-phosphate 1-dehydrogenase: Sfri_1892.
  L-Ornithine => Putrescine. L-Ornithine <=> Putrescine + CO2 (R00670, EC 4.1.1.17). Catalysed by ornithine decarboxylase: Sfri_3405.
  Putrescine => Spermidine. S-Adenosylmethioninamine + Putrescine <=> 5'-Methylthioadenosine + Spermidine (R01920, EC 2.5.1.16). Catalysed by spermidine synthase: Sfri_3264, Sfri_2501.
  Cadaverine => Aminopropylcadaverine. S-Adenosylmethioninamine + Cadaverine <=> 5'-Methylthioadenosine + Aminopropylcadaverine (R08359, EC 2.5.1.16). Catalysed by spermidine synthase: Sfri_3264, Sfri_2501.

Modules complete in this genome:
  Glutathione biosynthesis, glutamate => glutathione (M00118)
